A KEGG organism pathway
Organism: Paucilactobacillus nenjiangensis (Prokaryotes > Bacteria > Bacilli > Paucilactobacillus)
Genes are placed on KEGG's reference pathway by orthology. The organism may not use every step.

Reaction sequence 1
1. L-Serine => O-Acetyl-L-serine. L-Serine + Acetyl-CoA <=> O-Acetyl-L-serine + CoA (R00586, EC 2.3.1.30). Catalysed by serine O-acetyltransferase: cysE (F0161_09835).
2. O-Acetyl-L-serine + Hydrogen sulfide => L-Cysteine. O-Acetyl-L-serine + Hydrogen sulfide <=> L-Cysteine + Acetate (R00897, EC 2.5.1.47). Catalysed by cysteine synthase: F0161_09845.

Further reactions
* 3'-Phosphoadenylyl sulfate => Adenylyl sulfate. 3'-Phosphoadenylyl sulfate + H2O <=> Adenylyl sulfate + Orthophosphate (R00508, EC 3.1.3.7). Catalysed by bifunctional oligoribonuclease and PAP phosphatase NrnA: F0161_08215.
* L-Homoserine => O-Succinyl-L-homoserine. Succinyl-CoA + L-Homoserine <=> CoA + O-Succinyl-L-homoserine (R01777, EC 2.3.1.46). Catalysed by homoserine O-succinyltransferase/O-acetyltransferase: F0161_07845.

The pathway described above: Sulfur metabolism - Paucilactobacillus nenjiangensis
KEGG pathway lnn00920
Class: Metabolism > Energy metabolism

Modules complete in this genome
* Cysteine biosynthesis, serine => cysteine (M00021)
